Chlorella Ohadii GEM (fayazsoleymani/c_ohadii_GEM): coumarins biosynthesis (engineered)
Organism: Chlorella ohadii
3 reactions and 5 genes.

- CoA + 4-coumarate + ATP => AMP + (E)-4-coumaroyl-CoA + diphosphate in the cytoplasm. 4-coumarate coenzyme A ligase;4-coumarate:CoA ligase;4-coumarate-CoA ligase;4-coumaroyl-CoA synthetase;4-coumarate--CoA ligase (EC 6.2.1.12), encoded by KAI7840018.1 or KAI7843602.1 or KAI7846029.1 or KAI7843215.1. KEGG R01616.
- CoA + trans-caffeate + ATP => AMP + (E)-caffeoyl-CoA + diphosphate in the cytoplasm. trans-caffeate--CoA ligase;trans-caffeate coenzyme A ligase;trans-caffeate:CoA ligase;caffeate-CoA ligase;caffeoyl-CoA synthetase (EC 6.2.1.12), encoded by KAI7840018.1 or KAI7843602.1 or KAI7846029.1 or KAI7843215.1. KEGG R01943.
- (E)-caffeoyl-CoA + S-adenosyl-L-methionine => S-adenosyl-L-homocysteine + feruloyl-CoA + H+ in the cytoplasm. caffeoyl-CoA O-methyltransferase;caffeoyl-CoA-O-methyltransferase;caffeoyl-CoA 3-O-methyltransferase;caffeoyl-CoA 3-O methyltransferase (EC 2.1.1.104), encoded by KAI7843197.1. KEGG R01942.

Genes: KAI7843197.1, KAI7840018.1, KAI7843602.1, KAI7846029.1, KAI7843215.1